# Phenazine biosynthesis - Spirosoma taeanense
KEGG pathway stae00405
Organism: Spirosoma taeanense (Prokaryotes > Bacteria > Bacteroidota > Spirosoma)
The steps and any description are KEGG's general ones. This genome's genes are matched to them by orthology.
Only part of this genome's gene assignments is listed here.
Class: Metabolism > Biosynthesis of other secondary metabolites

[Reactions]
  (5S,6S)-6-Amino-5-hydroxycyclohexa-1,3-diene-1-carboxylate <=> (1R,6S)-6-Amino-5-oxocyclohex-2-ene-1-carboxylate (R09707, EC 5.3.3.17). Catalysed by trans-2,3-dihydro-3-hydroxyanthranilate isomerase: HNV11_07270.
  5-Methylphenazine-1-carboxylate => Pyocyanine. 5-Methylphenazine-1-carboxylate + NADH + Oxygen <=> Pyocyanine + NAD+ + CO2 + H2O (R11346, EC 1.14.13.218). Catalysed by 5-methylphenazine-1-carboxylate 1-monooxygenase: HNV11_08740.
  Chorismate => Anthranilate. Chorismate + L-Glutamine <=> Anthranilate + Pyruvate + L-Glutamate (R00986, EC 4.1.3.27). Catalysed by anthranilate synthase component I: HNV11_23355; anthranilate synthase component II: HNV11_23350.
  Phenazine-1-carboxylate => 1-Hydroxyphenazine. Phenazine-1-carboxylate + NADH + Oxygen + H+ <=> 1-Hydroxyphenazine + NAD+ + CO2 + H2O (R11578, EC 1.14.13.218). Catalysed by 5-methylphenazine-1-carboxylate 1-monooxygenase: HNV11_08740.
